Tricarboxylic acid cycle in Microvirga thermotolerans

Class: Carbohydrate metabolism. Proteins placed by automatic annotation (unreviewed entries).

Sub-pathway: isocitrate from oxaloacetate
Step 1 of 2: citrate synthase (unknown stereospecificity) (EC 2.3.3.16); citrate (Si)-synthase (EC 2.3.3.1). Genes: GDR74_06375 (A0A5P9JW48), gltA (GDR74_09375, A0A5P9JYD3)
  oxaloacetate + acetyl-CoA + H2O = citrate + CoA + H(+) [RHEA:16845]
Step 2 of 2: aconitate hydratase (EC 4.2.1.3); 2-methylisocitrate dehydratase (EC 4.2.1.99). Genes: acnA (GDR74_01575, A0A5P9JSE3)
  citrate = D-threo-isocitrate [RHEA:10336]
  (2S,3R)-3-hydroxybutane-1,2,3-tricarboxylate = 2-methyl-cis-aconitate + H2O [RHEA:17941]

Sub-pathway: succinate from succinyl-CoA (ligase route)
Step 1 of 1: succinate--CoA ligase (ADP-forming) (EC 6.2.1.5); succinate--CoA ligase (GDP-forming) (EC 6.2.1.4). Genes: sucD (GDR74_02540, A0A5P9JQY9)
  succinate + ATP + CoA = succinyl-CoA + ADP + phosphate [RHEA:17661]
  GTP + succinate + CoA = succinyl-CoA + GDP + phosphate [RHEA:22120]
Step 1 of 1: succinate--CoA ligase (ADP-forming) (EC 6.2.1.5); succinate--CoA ligase (GDP-forming) (EC 6.2.1.4); malate--CoA ligase (EC 6.2.1.9). Genes: sucC (GDR74_02535, A0A5P9JSV0)
  succinate + ATP + CoA = succinyl-CoA + ADP + phosphate [RHEA:17661]
  GTP + succinate + CoA = succinyl-CoA + GDP + phosphate [RHEA:22120]
  (S)-malate + ATP + CoA = (S)-malyl-CoA + ADP + phosphate [RHEA:26193]

Sub-pathway: fumarate from succinate (eukaryal route)
Step 1 of 1: succinate dehydrogenase (EC 1.3.5.1). Genes: sdhB (GDR74_02510, A0A5P9JU62), GDR74_02500 (A0A5P9JZ19)
  a quinone + succinate = fumarate + a quinol [RHEA:40523]

Sub-pathway: (S)-malate from fumarate
Step 1 of 1: fumarate hydratase (EC 4.2.1.2). Genes: fumC (GDR74_07120, A0A5P9JUA6)
  (S)-malate = fumarate + H2O [RHEA:12460]

Not placed at a step:
Other members. Genes: sdhD (GDR74_02495, A0A5P9JS28), GDR74_06370 (A0A5P9JXB9)
